1348632.3 (emmamglass/ProbioticsAndWomensHealth): Cysteine and methionine metabolism
Organism: Pseudolactococcus plantarum NBRC 100936
23 reactions and 26 genes.
The model file names no subsystems; reactions are grouped by the subsystem or pathway that their identifiers have in BiGG, VMH, KEGG or MetaCyc, so a group may be only a fragment of its pathway.
Identifiers like lrn:CMV25_07125 are KEGG genes, often of other species, which seem to stand in for this genome's matching genes.

- 3-Mercaptolactate + NAD <=> Mercaptopyruvate + NADH + H+ in the cytosol. 3-Mercaptolactate:NAD+ oxidoreductase (EC 1.1.1.27), encoded by lrn:CMV25_07125 or lrn:CMV25_00145.
- Acetyl-CoA + L-Serine <=> CoA + O-Acetyl-L-serine in the cytosol. Serine Acetyltransferase (EC 2.3.1.30), encoded by mpl:Mpal_1220 or lrn:CMV25_08080.
- H2S + O-Acetyl-L-serine => Acetate + L-Cysteine in the cytosol. Cysteine Synthase (EC 2.5.1.47, 2.5.1.65), encoded by lpk:LACPI_0469 or pfla:Pflav_073950.
- H2O + L-Cysteine => NH3 + Pyruvate + H+ + H2S in the cytosol. L-Cysteine Hydrogen-Sulfide-Lyase (Deaminating; Pyruvate-Forming) (EC 4.1.99.1, 4.4.1.1, 4.4.1.28), encoded by fno:Fnod_0217 or lpk:LACPI_0579 or sib:SIR_0662.
- L-Cystine + H2O <=> Thiocysteine + NH3 + Pyruvate in the cytosol. L-Cystine L-Cysteine-Lyase (Deaminating) (EC 4.4.1.1, 4.4.1.8), encoded by fno:Fnod_0217 or lpk:LACPI_0579 or sib:SIR_0662.
- H2S + O-Acetyl-L-homoserine => Acetate + Homocysteine in the cytosol. O-Acetyl-L-Homoserine:Hydrogen Sulfide S-(3-Amino-3-Carboxypropyl)Transferase (EC 2.5.1.49, 4.2.99.10), encoded by mgy:MGMSRv2__0393.
- Homocysteine + 5-Methyltetrahydrofolate <=> L-Methionine + Tetrahydrofolate in the cytosol. 5-Methyltetrahydrofolate:L-homocysteine S-methyltransferase (EC 2.1.1.13), encoded by daa:AKL17_2636.
- 4-methylthio 2-oxobutyrate + L-Glutamate <=> 2-Oxoglutarate + L-Methionine in the cytosol. 2-keto-4-methylthiobutyrate transamination (EC 2.6.1.5, 2.6.1.57), encoded by mdv:C5Q96_00430.
- H2O + ATP + L-Methionine => Phosphate + PPi + S-Adenosyl-L-methionine + H+ in the cytosol. Methionine Adenosyltransferase (EC 2.5.1.6), encoded by lpk:LACPI_1812.
- S-Adenosyl-L-methionine + Homocysteine => S-Adenosyl-homocysteine + L-Methionine + H+ in the cytosol. S-Adenosyl-L-methionine:L-homocysteine S-methyltransferase (EC 2.1.1.10), encoded by lpk:LACPI_0408.
- H2O + S-Adenosyl-homocysteine <=> S-Ribosylhomocysteine + Adenine in the cytosol. S-Adenosyl-L-homocysteine homocysteinylribohydrolase (EC 3.2.2.9), encoded by bfm:BP422_16595 or lpk:LACPI_2053.
- 5-Methylthioadenosine + H2O <=> 5-Methylthio-D-ribose + Adenine in the cytosol. 5'-methylthioadenosine nucleosidase (EC 3.2.2.16, 3.2.2.9), encoded by bfm:BP422_16595 or lpk:LACPI_2053.
- S-Ribosylhomocysteine => N-(3-Oxododecanoyl)homoserine lactone + Homocysteine in the cytosol. S-(5-deoxy-D-ribos-5-yl)-L-homocysteine homocysteine-lyase[(4S)-4,5-dihydroxypentan-2,3-dione-forming] (EC 4.4.1.21), encoded by lpk:LACPI_0159.
- Homocysteine + 5-Methyltetrahydropteroyltri-L-glutamate => L-Methionine + Tetrahydropteroyltri-L-glutamate in the cytosol. 5-Methyltetrahydropteroyltriglutamate---Homocysteine S-Methyltransferase (EC 2.1.1.14), encoded by lpk:LACPI_1103 or lpk:LACPI_1093.
- H2O + L-Methionine + trdox <=> L-Methionine S-oxide + trdrd in the cytosol. L-methionine:oxidized-thioredoxin S-oxidoreductase (EC 1.8.4.13, 1.8.4.14), encoded by lpk:LACPI_0366.
- DNA cytosine + S-Adenosyl-L-methionine <=> DNA 5-methylcytosine + S-Adenosyl-homocysteine + H+ in the cytosol. DNA (cytosine-5-)-methyltransferase (EC 2.1.1.37), encoded by dsw:QR90_05065.
- L-Cysteine + O-Acetyl-L-homoserine => Acetate + H+ + Cystathionine in the cytosol. O-Acetyl-L-Homoserine Succinate-Lyase (Adding Cysteine) (EC 2.5.1.48), encoded by lrn:CMV25_07985.
- L-Cysteine + O-Succinyl-L-homoserine => Succinate + H+ + (2R)-2-azaniumyl-4-{[(2R)-2-azaniumyl-2-carboxylatoethyl]sulfanyl}butanoate in the cytosol. O-Succinylhomoserine (Thiol)-Lyase (EC 2.5.1.48, 4.2.99.9), encoded by lrn:CMV25_07985.
- (2R)-2-azaniumyl-4-{[(2R)-2-azaniumyl-2-carboxylatoethyl]sulfanyl}butanoate + H2O => NH3 + Pyruvate + Homocysteine in the cytosol. Beta-cystathionase (EC 4.4.1.8), encoded by fno:Fnod_0217 or lpk:LACPI_0579 or sib:SIR_0662.
- L-Serine <=> Dehydroalanine + H2O in the cytosol. L-Serine hydro-lyase (deaminating) (EC 4.3.1.17), encoded by lpk:LACPI_0867 or lpk:LACPI_0866.
- Succinyl-CoA + L-Homoserine => O-Succinyl-L-homoserine + CoA in the cytosol. Homoserine O-Succinyltransferase (EC 2.3.1.46), encoded by mvn:Mevan_0172 or lpk:LACPI_1045.
- H2O + O-Succinyl-L-homoserine => NH3 + Succinate + H+ + 2-Oxobutyrate in the cytosol. METBALT-RXN (EC 2.5.1.48, 4.3.1.-), encoded by lrn:CMV25_07985.
- Acetyl-CoA + L-Homoserine => O-Acetyl-L-homoserine + CoA in the cytosol. Acetyl-CoA:L-homoserine O-acetyltransferase (EC 2.3.1.31), encoded by mvn:Mevan_0172 or lpk:LACPI_1045.

Genes: lrn:CMV25_07125, lrn:CMV25_00145, daa:AKL17_2636, lpk:LACPI_0469, pfla:Pflav_073950, mpl:Mpal_1220, lrn:CMV25_08080, fno:Fnod_0217, lpk:LACPI_0579, sib:SIR_0662, bfm:BP422_16595, lpk:LACPI_2053, lpk:LACPI_1103, lpk:LACPI_1093, mdv:C5Q96_00430, lpk:LACPI_0867, lpk:LACPI_0866, lpk:LACPI_1812, lpk:LACPI_0159, lpk:LACPI_0408, mvn:Mevan_0172, lpk:LACPI_1045, mgy:MGMSRv2__0393, lrn:CMV25_07985, dsw:QR90_05065, lpk:LACPI_0366